Path2Models BMID000000141434: Biosynthesis of unsaturated fatty acids
Organism: Sordaria macrospora (strain ATCC MYA-333 / DSM 997 / K(L3346) / K-hell)
11 reactions and 14 genes.
The model assigns no subsystems; reactions are grouped by the KEGG pathway of their KEGG reaction, so a group may be only a fragment of its pathway. Arrows are two-way because the pipeline did not curate directions.

1. R07763, EC 1.1.1.100
   H(+) + 3-Oxostearoyl-[acp] + NADPH <-> 3-Hydroxyoctadecanoyl-[acp] + NADP(+)  (intracellular)
   Genes: SMAC_05650 or SMAC_05880 or SMAC_08180 or SMAC_08576 or SMAC_01146
   KEGG R07763

2. R07764, EC 4.2.1.134
   H2O + (2E)-Octadecenoyl-[acp] <-> 3-Hydroxyoctadecanoyl-[acp]  (intracellular)
   Genes: SMAC_01940
   KEGG R07764

3. R07759, EC 1.1.1.-, 1.1.1.211, 1.1.1.330
   H(+) + 3-oxooctadecanoyl-CoA(4-) + NADPH <-> 3-hydroxyoctadecanoyl-CoA(4-) + NADP(+)  (intracellular)
   Genes: SMAC_01146 or SMAC_05650 or SMAC_05880 or SMAC_08180 or SMAC_08576
   KEGG R07759

4. R07760, EC 4.2.1.-, 4.2.1.134, 4.2.1.17, 4.2.1.74
   H2O + trans-2-octadecenoyl-CoA(4-) <-> 3-hydroxyoctadecanoyl-CoA(4-)  (intracellular)
   Genes: SMAC_01940
   KEGG R07760

5. R07761, EC 1.3.1.-, 1.3.1.38
   H(+) + NADPH + trans-2-octadecenoyl-CoA(4-) <-> stearoyl-CoA(4-) + NADP(+)  (intracellular)
   Genes: SMAC_04071
   KEGG R07761

6. steroyl-CoA,hydrogen-donor:oxygen oxidoreductase, EC 1.14.19.1
   2 H(+) + 2 ferrocytochrome b5 + stearoyl-CoA(4-) + dioxygen <-> 2 ferricytochrome b5 + 2 H2O + oleoyl-CoA(4-)  (intracellular)
   Genes: SMAC_01733
   KEGG R02222

7. Palmitoyl-CoA hydrolase, EC 3.1.2.2, 3.1.2.22
   H2O + palmitoyl-CoA <-> H(+) + palmitate + CoA  (intracellular)
   Genes: SMAC_06304 or SMAC_01764 or SMAC_02381 or SMAC_06345
   KEGG R01274

8. R07758, EC 2.3.1.199
   H(+) + malonyl-CoA(5-) + palmitoyl-CoA <-> CoA + CO(2) + 3-oxooctadecanoyl-CoA(4-)  (intracellular)
   Genes: SMAC_06641
   KEGG R07758

9. R07762, EC 2.3.1.179, 2.3.1.199, 2.3.1.41
   CO(2) + 3-Oxostearoyl-[acp] + holo-[acyl-carrier protein] <-> carboxyacetyl-[acyl-carrier protein] + palmitoyl-[acyl-carrier protein]  (intracellular)
   Genes: SMAC_00143 or SMAC_06641
   KEGG R07762

10. R07765, EC 1.3.1.93
   H(+) + NADH(2-) + (2E)-Octadecenoyl-[acp] <-> Octadecanoyl-[acyl-carrier protein] + NAD(+)  (intracellular)
   Genes: SMAC_04071
   KEGG R07765

11. Acyl-[acyl-carrier-protein],hydrogen-donor:oxygen oxidoreductase, EC 1.14.19.2
   Oleoyl-[acyl-carrier protein] + 2 H2O + an oxidized electron acceptor <-> Octadecanoyl-[acyl-carrier protein] + AH2 + dioxygen  (intracellular)
   Genes: SMAC_01733
   KEGG R03370

Genes: SMAC_00143, SMAC_06641, SMAC_05650, SMAC_05880, SMAC_08180, SMAC_08576, SMAC_01146, SMAC_06304, SMAC_01764, SMAC_02381, SMAC_06345, SMAC_01940, SMAC_04071, SMAC_01733